One subsystem of Gut microbiome atlas model msp_0485, a genome-scale metabolic model of unclassified Bacteroides (metagenomic species pangenome msp_0485): 3 reactions.
The model file names no subsystems; reactions are grouped by the subsystem or pathway that their identifiers have in BiGG, VMH, KEGG or MetaCyc, so a group may be only a fragment of its pathway.

1. rxn07804, EC 1.-.-.-
   2 NADPH + 2 H+ + Trinitrotoluene → H2O + 2 NADP + 4-Hydroxylamino-2,6-dinitrotoluene  (cytosol)

2. rxn07807, EC 1.-.-.-
   2 NADH + 2 H+ + Trinitrotoluene → H2O + 2 NAD + 4-Hydroxylamino-2,6-dinitrotoluene  (cytosol)

3. rxn07832, EC 1.-.-.-
   2 NADH + 2 H+ + Trinitrotoluene ⇌ H2O + 2 NAD + 2-Hydroxylamino-4,6-dinitrotoluene  (cytosol)

Subsystem: Nitrotoluene degradation